Other types of O-glycan biosynthesis - Clavibacter michiganensis subsp. michiganensis
KEGG pathway cmi00514
Organism: Clavibacter michiganensis subsp. michiganensis (Prokaryotes > Bacteria > Actinomycetota > Clavibacter)
Derived from the reference map by orthology, which does not show that the pathway is active here.
Class: Metabolism > Glycan biosynthesis and metabolism

## Reactions
  Dolichyl phosphate D-mannose + [Protein]-L-serine <=> Dolichyl phosphate + G13027 (R07620, EC 2.4.1.109). Catalysed by dolichyl-phosphate-mannose-protein mannosyltransferase: CMM_2398.
